EMBL GEMs Crenobacter luteus CN10: Inorganic Ion Transport and Metabolism
Organism: Crenobacter luteus CN10
30 reactions and 30 genes.
The model file names no subsystems; reactions are grouped by the subsystem or pathway that their identifiers have in BiGG, VMH, KEGG or MetaCyc, so a group may be only a fragment of its pathway.

1. Calcium / sodium antiporter (1:1) (CAt6pp)
   Calcium [cytosol] + Sodium [periplasm] <=> Sodium [cytosol] + Calcium [periplasm]
   Genes: WP_066612290.1

2. Chloride transport out via proton antiport (2:1) (periplasm) (CLt3_2pp)
   H+ [cytosol] + 2 Chloride [periplasm] => 2 Chloride [cytosol] + H+ [periplasm]

3. Cobalt (Co+2) transport out via proton antiport (periplasm) (COBALT2t3pp)
   Co2+ [cytosol] + H+ [periplasm] => H+ [cytosol] + Co2+ [periplasm]
   Genes: WP_066611818.1

4. Cuprous Oxidase (Cu+1) (CU1Opp), EC 1.16.3
   4 Cu+ + 4 H+ + O2 => 4 Cu2+ + 2 H2O  (periplasm)
   Genes: WP_066612381.1

5. Copper transport in via permease (no H+) (CU2tpp)
   Cu2+ [periplasm] => Cu2+ [cytosol]

6. Iron (II) transport via ABC system (periplasm) (FE2abcpp)
   ATP [cytosol] + H2O [cytosol] + Fe2+ [periplasm] => ADP [cytosol] + Fe2+ [cytosol] + H+ [cytosol] + Phosphate [cytosol]
   Genes: WP_066611227.1

7. Fe-enterobactin transport via ABC system (periplasm) (FEENTERabcpp), EC 3.6.3.34
   ATP [cytosol] + H2O [cytosol] + Fe-enterobactin [periplasm] => ADP [cytosol] + Fe-enterobactin [cytosol] + H+ [cytosol] + Phosphate [cytosol]

8. Fe-enterobactin reduction (Fe(III)-unloading) (FEENTERR1)
   FADH2 + 2 Fe-enterobactin => 2 Enterochelin + FAD + 2 Fe2+ + 2 H+  (cytosol)

9. Enterochelin transport (secretion periplasm) (FEENTERtex)
   Enterochelin [periplasm] + H+ [periplasm] => H+ [cytosol] + Enterochelin [extracellular space]
   Genes: WP_066611933.1 or WP_066613627.1

10. Ferroxidase (FEROpp), EC 1.16.3.1
   4 Fe2+ + 4 H+ + O2 => 4 Fe3+ + 2 H2O  (periplasm)
   Genes: WP_066612381.1

11. Iron (III) transport via ABC system (periplasm to cytoplasm) (FE3abcpp), EC 3.6.3.30
   ATP [cytosol] + H2O [cytosol] + Fe3+ [periplasm] => ADP [cytosol] + Fe3+ [cytosol] + H+ [cytosol] + Phosphate [cytosol]
   Genes: WP_066610625.1 and WP_066610627.1 and WP_066612423.1

12. Magnesium (Mg+2) ABC transporter (ubtake, periplasm) (MG2uabcpp), EC 3.6.3.2
   ATP [cytosol] + H2O [cytosol] + Magnesium [periplasm] => ADP [cytosol] + H+ [cytosol] + Magnesium [cytosol] + Phosphate [cytosol]
   Genes: WP_066613901.1 or WP_066613903.1

13. Manganese (Mn+2) transport out via proton antiport (periplasm) (MN2t3pp)
   Mn2+ [cytosol] + H+ [periplasm] => H+ [cytosol] + Mn2+ [periplasm]
   Genes: WP_066611818.1

14. Molybdate transport via ABC system (periplasm) (MOBDabcpp), EC 3.6.3.29
   ATP [cytosol] + H2O [cytosol] + Molybdate [periplasm] => ADP [cytosol] + H+ [cytosol] + Molybdate [cytosol] + Phosphate [cytosol]
   Genes: WP_066610179.1 and WP_066610181.1 and WP_066610182.1 and WP_066612288.1

15. Sodium transport out via proton antiport (cytoplasm to periplasm) (NAt3pp)
   Sodium [cytosol] + H+ [periplasm] => H+ [cytosol] + Sodium [periplasm]
   Genes: WP_066609423.1 or WP_066612056.1

16. Ammonia reversible transport (periplasm) (NH4tpp)
   Ammonium [periplasm] <=> Ammonium [cytosol]
   Genes: WP_066612124.1 (can also be spontaneous)

17. Nickle (Ni+2) transport out via proton antiport (periplasm) (NI2t3pp)
   Nickel [cytosol] + H+ [periplasm] => H+ [cytosol] + Nickel [periplasm]
   Genes: WP_066611818.1

18. O2 transport via diffusion (periplasm) (O2tpp)
   O2 [periplasm] <=> O2 [cytosol]
   Genes: none (spontaneous)

19. Phosphate transport via ABC system (uptake, periplasm) (PIuabcpp), EC 3.6.3.27
   ATP [cytosol] + H2O [cytosol] + Phosphate [periplasm] => ADP [cytosol] + H+ [cytosol] + 2 Phosphate [cytosol]
   Genes: WP_066611933.1 and WP_066611934.1 and WP_066611937.1 and WP_082824159.1

20. Salmochelin S4 Fe III transport via ABC system periplasm (SALCHS4FEabcpp)
   ATP [cytosol] + H2O [cytosol] + Salmochelin-S4-Fe-III [periplasm] => ADP [cytosol] + H+ [cytosol] + Phosphate [cytosol] + Salmochelin-S4-Fe-III [cytosol]

21. Salmochelin S4 Fe III reduction Fe III unloading (SALCHS4FER1)
   FADH2 + 2 Salmochelin-S4-Fe-III => FAD + 2 Fe2+ + 2 H+ + 2 Salmochelin-S4  (cytosol)

22. Salmochelin S4 transport secretion periplasm (SALCHS4tex)
   H+ [periplasm] + Salmochelin-S4 [periplasm] => H+ [cytosol] + Salmochelin-S4 [extracellular space]

23. Sulfate transport via ABC system (periplasm) (SULabcpp), EC 3.6.3.25
   ATP [cytosol] + H2O [cytosol] + Sulfate [periplasm] => ADP [cytosol] + H+ [cytosol] + Phosphate [cytosol] + Sulfate [cytosol]
   Genes: WP_066610179.1 and WP_066610181.1 and WP_066610182.1 and WP_066612288.1

24. Thiosulfate transport via ABC system (periplasm) (TSULabcpp), EC 3.6.3.25
   ATP [cytosol] + H2O [cytosol] + Thiosulfate [periplasm] => ADP [cytosol] + H+ [cytosol] + Phosphate [cytosol] + Thiosulfate [cytosol]
   Genes: WP_066610179.1 and WP_066610181.1 and WP_066610182.1 and WP_066612288.1

25. Zinc (Zn+2) transport out via proton antiport (periplasm) (ZN2t3pp)
   Zinc [cytosol] + H+ [periplasm] => H+ [cytosol] + Zinc [periplasm]
   Genes: WP_066611818.1

26. Cadmium (Cd+2) transport out via proton antiport (periplasm) (CD2t3pp)
   Cadmium [cytosol] + H+ [periplasm] => H+ [cytosol] + Cadmium [periplasm]
   Genes: WP_066611818.1

27. Cadmium (+2) transport in via permease (no H+) (CD2tpp)
   Cadmium [periplasm] => Cadmium [cytosol]

28. Potassium ABC transporter (periplasm) (Kabcpp), EC 3.6.3.12
   ATP [cytosol] + H2O [cytosol] + Potassium [periplasm] => ADP [cytosol] + H+ [cytosol] + Potassium [cytosol] + Phosphate [cytosol]
   Genes: WP_066611564.1 and WP_066611566.1 and WP_082824152.1

29. Potassium transport out via proton antiport (periplasm) (Kt3pp)
   Potassium [cytosol] + H+ [periplasm] => H+ [cytosol] + Potassium [periplasm]
   Genes: WP_066609423.1 or WP_066609646.1 or WP_066612494.1 or WP_066613704.1

30. Potassium transport in via proton symport (periplasm) (Kt2pp)
   H+ [periplasm] + Potassium [periplasm] => H+ [cytosol] + Potassium [cytosol]
   Genes: WP_066609549.1 or WP_066611152.1 or (WP_066609549.1 and WP_066609675.1)

Genes: WP_066612290.1, WP_066611818.1, WP_066612381.1, WP_066611227.1, WP_066610625.1, WP_066610627.1, WP_066612423.1, WP_066611933.1, WP_066613627.1, WP_066611564.1, WP_066611566.1, WP_082824152.1, WP_066609549.1, WP_066611152.1, WP_066609675.1, WP_066609423.1, WP_066609646.1, WP_066612494.1, WP_066613704.1, WP_066613901.1, WP_066613903.1, WP_066610179.1, WP_066610181.1, WP_066610182.1, WP_066612288.1, WP_066612056.1, WP_066612124.1, WP_066611934.1, WP_066611937.1, WP_082824159.1